# Burkholderia pyrrocinia JK-SH007

Carbohydrate-active enzymes of this genome, by CAZy family (locus or protein name [GenBank protein]).
Taxonomy ID: 60550
Lineage: cellular organisms; Bacteria; Pseudomonadati; Pseudomonadota; Betaproteobacteria; Burkholderiales; Burkholderiaceae; Burkholderia; Burkholderia cepacia complex
Glycoside Hydrolases (GH) in 49 proteins; GlycosylTransferases (GT) in 79 proteins; Carbohydrate Esterases (CE) in 4 proteins; Carbohydrate-Binding Modules (CBM) in 11 proteins

GH2
  MRS60_19010 [UOB58875.1]
GH3
  MRS60_12890 [UOB54780.1]
  MRS60_18940 [UOB58862.1]
  MRS60_05380 (NagZ) [UOB56539.1]
GH8
  MRS60_06760 (BcsZ) [UOB56799.1]
GH13
  MRS60_33535 (TreS) [UOB60714.1]
  MRS60_33560 (TreY) [UOB60045.1]
GH15
  MRS60_12415 [UOB54689.1]
GH18+CBM5+CBM5
  MRS60_08555 [UOB53974.1]
GH19
  MRS60_20180 [UOB59098.1]
GH20
  MRS60_15045 [UOB55187.1]
GH23
  MRS60_16155 [UOB55398.1]
  MRS60_04395 [UOB56355.1]
  MRS60_24105 [UOB57299.1]
  MRS60_26865 [UOB57818.1]
GH23+CBM50+CBM50
  MRS60_06365 [UOB56724.1]
GH24
  MRS60_02370 [UOB57132.1]
GH28
  MRS60_26085 [UOB57667.1]
GH31
  MRS60_18705 [UOB58815.1]
GH32
  MRS60_19335 [UOB58938.1]
GH37
  MRS60_22415 (TreA) [UOB59507.1]
GH42
  MRS60_32060 [UOB60594.1]
  MRS60_26225 [UOB57695.1]
GH53
  MRS60_32070 [UOB60596.1]
GH68
  MRS60_19340 [UOB58939.1]
GH73
  MRS60_16070 (FlgJ) [UOB55381.1]
GH87
  MRS60_12735 [UOB54750.1]
  MRS60_18985 [UOB58871.1]
GH102
  MRS60_02455 [UOB55985.1]
GH103
  MRS60_04960 (MltB) [UOB56457.1]
GH104
  MRS60_05630 [UOB56582.1]
GH108
  MRS60_10210 [UOB54279.1]
GH163
  MRS60_34770 [UOB60271.1]
GH171
  MRS60_20125 [UOB59089.1]
GH176
  MRS60_22870 [UOB59596.1]
GHnc
  MRS60_00400 [UOB55604.1]
  MRS60_22310 [UOB59486.1]
  MRS60_07920 [UOB57015.1]
  MRS60_27615 [UOB57956.1]
  MRS60_06615 [UOB56770.1]
  MRS60_10160 (MltG) [UOB54269.1]
GHnc+GH13
  MRS60_33530 [UOB60041.1]
GT1
  MRS60_09515 [UOB54145.1]
  MRS60_29850 [UOB58375.1]
  MRS60_23825 [UOB57247.1]
GT2
  MRS60_34785 [UOB60274.1]
  MRS60_34135 [UOB60152.1]
  MRS60_34775 [UOB60272.1]
  MRS60_31900 [UOB60562.1]
  MRS60_14710 [UOB55124.1]
  MRS60_12345 [UOB54675.1]
  MRS60_12340 [UOB54674.1]
  MRS60_09990 [UOB54236.1]
  MRS60_12695 [UOB54742.1]
  MRS60_18945 [UOB58863.1]
  MRS60_25930 [UOB57636.1]
  MRS60_18870 [UOB58848.1]
  MRS60_04100 [UOB56299.1]
  MRS60_30385 [UOB58470.1]
  MRS60_04040 [UOB56288.1]
  MRS60_18445 (PgaC) [UOB58766.1]
  MRS60_06785 (BcsA) [UOB56804.1]
  MRS60_23815 [UOB57245.1]
  MRS60_18045 [UOB58687.1]
  MRS60_04150 [UOB56308.1]
GT2+GT2
  MRS60_04055 [UOB57139.1]
GT2+GT4+GT4
  MRS60_04065 [UOB56292.1]
GT4
  MRS60_19050 (fragment) [UOB59815.1]
  MRS60_32315 [UOB60638.1]
  MRS60_23275 [UOB59846.1]
  MRS60_27140 [UOB59767.1]
  MRS60_19000 [UOB59814.1]
  MRS60_34780 [UOB60273.1]
  MRS60_34765 [UOB60270.1]
  MRS60_10120 [UOB54261.1]
  MRS60_12155 [UOB54639.1]
  MRS60_00930 [UOB55708.1]
  MRS60_04075 [UOB56294.1]
  MRS60_05775 [UOB56611.1]
  MRS60_16865 [UOB58473.1]
  MRS60_04145 [UOB56307.1]
  MRS60_28075 [UOB58040.1]
  MRS60_16870 [UOB58474.1]
  MRS60_27635 [UOB57960.1]
GT4+GT4
  MRS60_17665 [UOB58617.1]
  MRS60_04080 [UOB56295.1]
GT9
  MRS60_12360 [UOB54678.1]
  MRS60_14040 (WaaF) [UOB55001.1]
  MRS60_12355 [UOB54677.1]
  MRS60_04165 (WaaC) [UOB56311.1]
  MRS60_04580 (WaaC) [UOB56391.1]
GT19
  MRS60_10740 (LpxB) [UOB54379.1]
GT20
  MRS60_12785 (OtsA) [UOB54760.1]
  MRS60_05765 (OtsA) [UOB56609.1]
  MRS60_20390 (OtsA) [UOB59136.1]
GT21
  MRS60_05825 (HpnI) [UOB56621.1]
  MRS60_24195 (HpnI) [UOB57316.1]
GT25
  MRS60_32435 [UOB60658.1]
GT26
  MRS60_28080 [UOB58041.1]
GT28
  MRS60_02585 (MurG) [UOB56006.1]
  MRS60_23875 [UOB57257.1]
GT30
  MRS60_04175 (WaaA) [UOB56313.1]
GT41
  MRS60_00880 [UOB55698.1]
GT51
  MRS60_10475 [UOB54328.1]
  MRS60_25340 [UOB57527.1]
  MRS60_02850 (MtgA) [UOB56058.1]
  MRS60_24555 [UOB57383.1]
  MRS60_01700 [UOB55847.1]
  MRS60_20940 (PbpC) [UOB59232.1]
  MRS60_24055 (PbpC) [UOB57290.1]
  MRS60_19730 [UOB59013.1]
GT83
  MRS60_09975 [UOB54233.1]
GT84+GH189+GH94
  MRS60_32140 [UOB60608.1]
GT104
  MRS60_05395 (EarP) [UOB56542.1]
GT119
  MRS60_02580 (FtsW) [UOB56005.1]
  MRS60_16575 (RodA) [UOB55481.1]
GT121
  MRS60_12350 [UOB54676.1]
GTnc
  MRS60_28775 [UOB59784.1]
  MRS60_03610 [UOB56206.1]
  MRS60_30390 [UOB58471.1]
CE4
  MRS60_10560 (PuuE) [UOB54344.1]
CE4+GH153
  MRS60_18450 (PgaB) [UOB58767.1]
CE9
  MRS60_15065 (NagA) [UOB55190.1]
CE11
  MRS60_02620 (LpxC) [UOB56013.1]
CBM32
  MRS60_23785 [UOB57239.1]
CBM48+GH13
  MRS60_33550 (TreZ) [UOB60044.1]
  MRS60_33540 (GlgB) [UOB60042.1]
  MRS60_33545 (GlgX) [UOB60043.1]
CBM50
  MRS60_09790 [UOB54198.1]
  MRS60_10095 (LysM) [UOB54256.1]
  MRS60_17315 [UOB58554.1]
  MRS60_21175 [UOB59277.1]
  MRS60_06515 [UOB56752.1]